Teichoic acid biosynthesis - Baumannia cicadellinicola Hc (Homalodisca coagulata)
KEGG pathway bci00552
Organism: Baumannia cicadellinicola Hc (Homalodisca coagulata) (Prokaryotes > Bacteria > other Gammaproteobacteria > Palibaumannia)
Projected from a reference pathway through KEGG orthologs, so not all of it need apply to this organism.
Class: Metabolism > Glycan biosynthesis and metabolism

Teichoic acids (TAs) are a class of cell surface glycopolymers found in the cell wall of Gram-positive bacteria. They are anionic polymers consisting of glycerol phosphate (GroP) or ribitol phosphate (RboP) repeat units linked by phosphodiester bonds. There are two types of teichoic acids: wall teichoic acid (WTA), which is attached to peptidoglycan by a disaccharide linkage unit, and lipoteichoic acid (LTA), which is attached to the plasma membrane by the Glc-DAG anchor. The repat units of both WTA and LTA may further be modified by glycosyl residues and/or D-alanine esters, generating structural variations.

Reactions
di-trans,poly-cis-Undecaprenyl diphosphate => di-trans,poly-cis-Undecaprenyl phosphate. di-trans,poly-cis-Undecaprenyl diphosphate + H2O <=> di-trans,poly-cis-Undecaprenyl phosphate + Orthophosphate (R05627, EC 3.6.1.27). Catalysed by undecaprenyl-diphosphatase: BCI_0621.
